Organism: Oryza sativa Kitaake
Source: MapMan bin assignment (PLAZA 5.0)

Genes assigned to this bin (2):
- OsKitaake02g349400
- OsKitaake06g074700

MapMan bin: RNA biosynthesis > RNA polymerase II-dependent transcription > transcription elongation > SPT4-SPT5 transcription elongation complex > component SPT5
Identifier: 15.3.5.3.2
Parent bin: RNA biosynthesis > RNA polymerase II-dependent transcription > transcription elongation > SPT4-SPT5 transcription elongation complex
